# Coenzyme metabolism > tetrapyrrol biosynthesis > protoporphyrin IX formation

Organism: Oropetium thomaeum
Source: MapMan bin assignment (PLAZA 5.0)

Coenzyme metabolism > tetrapyrrol biosynthesis > protoporphyrin IX formation > uroporphyrinogen III decarboxylase (2):
Ot_Chr3_g19515, Ot_Chr4_g01267

Coenzyme metabolism > tetrapyrrol biosynthesis > protoporphyrin IX formation > coproporphyrinogen III oxidase activities (2):
Ot_Chr2_g10600 Ot_Chr6_g01654

Coenzyme metabolism > tetrapyrrol biosynthesis > protoporphyrin IX formation > protoporphyrinogen IX oxidase (1):
Ot_Chr3_gn33931

Identifier: 7.12.4
Parent bin: Coenzyme metabolism > tetrapyrrol biosynthesis
Child terms with annotated genes: Coenzyme metabolism > tetrapyrrol biosynthesis > protoporphyrin IX formation > uroporphyrinogen III decarboxylase (2); Coenzyme metabolism > tetrapyrrol biosynthesis > protoporphyrin IX formation > coproporphyrinogen III oxidase activities (2); Coenzyme metabolism > tetrapyrrol biosynthesis > protoporphyrin IX formation > protoporphyrinogen IX oxidase (1)
